Organism: Aquilegia oxysepala
Source: MapMan bin assignment (PLAZA 5.0)

Genes assigned to this bin (2):
- Aqoxy7G01818
- Aqoxy7G03776

MapMan bin: Protein biosynthesis > mRNA quality control > Exon Junction complex (EJC) > core components > component CASC3
Identifier: 17.3.1.1.4
Parent bin: Protein biosynthesis > mRNA quality control > Exon Junction complex (EJC) > core components
